Photosynthesis > photophosphorylation > photosystem II > assembly > assembly factor (HCF243)
Oryza sativa Japonica Group, MapMan bin assignment (MapMan store resource 541)

Identifier: 1.1.1.3.6
Parent bin: Photosynthesis > photophosphorylation > photosystem II > assembly

Genes assigned to this bin (1):
- LOC4340984 (uncharacterized LOC4340984)
